DTDP-L-rhamnose biosynthesis in Candidatus Protochlamydia amoebophila UWE25

Class: Carbohydrate biosynthesis. Proteins placed by automatic annotation (unreviewed entries).

Member: dTDP-4-dehydrorhamnose 3,5-epimerase (EC 5.1.3.13). Genes: PC_RS00600 (Q6MF01)
  dTDP-4-dehydro-6-deoxy-alpha-D-glucose = dTDP-4-dehydro-beta-L-rhamnose [RHEA:16969]
Member: dTDP-4-dehydrorhamnose reductase (EC 1.1.1.133). Genes: PC_RS00605 (Q6MF00)
  dTDP-beta-L-rhamnose + NADP(+) = dTDP-4-dehydro-beta-L-rhamnose + NADPH + H(+) [RHEA:21796]
